Predicted complex PCBP4-PPID
Organism: Homo sapiens
Complex Portal accession: CPX-21998

Components:
PCBP4 (Poly(rC)-binding protein 4, UniProt P57723)
PPID (Peptidyl-prolyl cis-trans isomerase D, UniProt Q08752)

hu.MAP: huMAP3_03826.1
Evidence: machine learning method evidence used in automatic assertion (ECO:0008004)